L-valine degradation in Pontivivens insulae

Class: Amino-acid degradation. Proteins placed by automatic annotation (unreviewed entries).

Member: 3-hydroxyisobutyrate dehydrogenase (EC 1.1.1.31). Genes: mmsB_1 (POI8812_00410, A0A2R8A7D7)
  3-hydroxy-2-methylpropanoate + NAD(+) = 2-methyl-3-oxopropanoate + NADH + H(+) [RHEA:17681]
